Thiamine diphosphate biosynthesis in Flavobacterium araucananum

Class: Cofactor biosynthesis. Proteins placed by automatic annotation (unreviewed entries).

Sub-pathway: thiamine phosphate from 4-amino-2-methyl-5-diphosphomethylpyrimidine and 4-methyl-5-(2-phosphoethyl)-thiazole
Step 1 of 1: thiamine phosphate synthase (EC 2.5.1.3). Genes: thiE (B0A64_17825, A0A227P0V9)
  4-methyl-5-(2-phosphooxyethyl)-thiazole + 4-amino-2-methyl-5-(diphosphooxymethyl)pyrimidine + H(+) = thiamine phosphate + diphosphate [RHEA:22328]
  2-[(2R,5Z)-2-carboxy-4-methylthiazol-5(2H)-ylidene]ethyl phosphate + 4-amino-2-methyl-5-(diphosphooxymethyl)pyrimidine + 2 H(+) = thiamine phosphate + CO2 + diphosphate [RHEA:47844]
  2-(2-carboxy-4-methylthiazol-5-yl)ethyl phosphate + 4-amino-2-methyl-5-(diphosphooxymethyl)pyrimidine + 2 H(+) = thiamine phosphate + CO2 + diphosphate [RHEA:47848]

Sub-pathway: thiamine diphosphate from thiamine phosphate
Step 1 of 1: thiamine-phosphate kinase (EC 2.7.4.16). Genes: thiL (B0A64_07465, A0A227PDW9)
  thiamine phosphate + ATP = thiamine diphosphate + ADP [RHEA:15913]

Not placed at a step:
Member: phosphomethylpyrimidine synthase (EC 4.1.99.17). Genes: thiC (B0A64_17810, A0A227NZK4)
  5-amino-1-(5-phospho-beta-D-ribosyl)imidazole + S-adenosyl-L-methionine = 4-amino-2-methyl-5-(phosphooxymethyl)pyrimidine + CO + 5'-deoxyadenosine + formate + L-methionine + 3 H(+) [RHEA:24840]
Member: thiazole synthase (EC 2.8.1.10). Genes: thiG (B0A64_17830, A0A227P1X6)
  [ThiS sulfur-carrier protein]-C-terminal-Gly-aminoethanethioate + 2-iminoacetate + 1-deoxy-D-xylulose 5-phosphate = [ThiS sulfur-carrier protein]-C-terminal Gly-Gly + 2-[(2R,5Z)-2-carboxy-4-methylthiazol-5(2H)-ylidene]ethyl phosphate + 2 H2O + H(+) [RHEA:26297]
